One subsystem of EMBL GEMs Mycobacterium malmoense IP1130001, a genome-scale metabolic model of Mycobacterium malmoense IP1130001: 18 reactions and 12 genes.
The model file names no subsystems; reactions are grouped by the subsystem or pathway that their identifiers have in BiGG, VMH, KEGG or MetaCyc, so a group may be only a fragment of its pathway.

1. Palmitoyl CoA desaturase  n C160CoA   n C161CoA, EC 1.14.19.1
   H+ + NADPH + O2 + Palmitoyl-CoA (n-C16:0CoA) -> 2 H2O + Hexadecenoyl-CoA (n-C16:1CoA) + NADP+  (cytosol)
   Genes: WP_083012318.1

2. Stearoyl CoA desaturase  n C180CoA   n C181CoA, EC 1.14.19.1
   H+ + NADPH + O2 + Stearoyl-CoA (n-C18:0CoA) -> 2 H2O + NADP+ + Octadecenoyl-CoA (n-C18:1CoA)  (cytosol)
   Genes: WP_071509823.1 or WP_071510644.1

3. Malonyl-CoA Decarboxylase cytoplasmic, EC 4.1.1.9
   H+ + Malonyl-CoA -> Acetyl-CoA + CO2  (cytosol)
   Genes: WP_083009630.1

4. Fatty acid synthase  n C80   lumped reaction, EC 2.3.1.85
   Acetyl-CoA + 8 H+ + 3 Malonyl-CoA + 6 NADPH -> 3 CO2 + 4 CoA + 2 H2O + 6 NADP+ + Octanoate (n-C8:0)  (cytosol)
   Genes: WP_071513535.1 and WP_083010637.1 and WP_083010992.1 and WP_083011048.1

5. Fatty acid synthase  n C100, EC 2.3.1.85
   3 H+ + Malonyl-CoA + 2 NADPH + Octanoate (n-C8:0) -> CO2 + CoA + Decanoate (n-C10:0) + H2O + 2 NADP+  (cytosol)
   Genes: WP_071513535.1 and WP_083010637.1 and WP_083010992.1 and WP_083011048.1

6. Fatty acid synthase  n C120, EC 2.3.1.85
   Decanoate (n-C10:0) + 3 H+ + Malonyl-CoA + 2 NADPH -> CO2 + CoA + Dodecanoate (n-C12:0) + H2O + 2 NADP+  (cytosol)
   Genes: WP_071513535.1 and WP_083010637.1 and WP_083010992.1 and WP_083011048.1

7. Fatty acid synthase  n C140, EC 2.3.1.85
   Dodecanoate (n-C12:0) + 3 H+ + Malonyl-CoA + 2 NADPH -> CO2 + CoA + H2O + 2 NADP+ + Tetradecanoate (n-C14:0)  (cytosol)
   Genes: WP_071513535.1 and WP_083010637.1 and WP_083010992.1 and WP_083011048.1

8. Fatty acid oxidation (tetradecanoate)
   ATP + 7 CoA + 6 FAD + 6 H2O + 6 NAD+ + Tetradecanoate (n-C14:0) -> 7 Acetyl-CoA + AMP + 6 FADH2 + 6 H+ + 6 NADH + Diphosphate  (cytosol)
   Genes: WP_071509242.1 and WP_071511172.1 and WP_083009264.1 and WP_083009267.1

9. Fatty acid synthase  n C160, EC 2.3.1.85
   3 H+ + Malonyl-CoA + 2 NADPH + Tetradecanoate (n-C14:0) -> CO2 + CoA + H2O + Hexadecanoate (n-C16:0) + 2 NADP+  (cytosol)
   Genes: WP_071513535.1 and WP_083010637.1 and WP_083010992.1 and WP_083011048.1

10. Fatty acid oxidation (n-C16:0)
   ATP + 8 CoA + 7 FAD + 7 H2O + Hexadecanoate (n-C16:0) + 7 NAD+ -> 8 Acetyl-CoA + AMP + 7 FADH2 + 7 H+ + 7 NADH + Diphosphate  (cytosol)
   Genes: WP_071509242.1 and WP_071511172.1 and WP_083009264.1 and WP_083009267.1

11. Fatty acid synthase  n C180, EC 2.3.1.85
   3 H+ + Hexadecanoate (n-C16:0) + Malonyl-CoA + 2 NADPH -> CO2 + CoA + H2O + 2 NADP+ + Octadecanoate (n-C18:0)  (cytosol)
   Genes: WP_071513535.1 and WP_083010637.1 and WP_083010992.1 and WP_083011048.1

12. Fatty acid oxidation (octadecanoate)
   ATP + 9 CoA + 8 FAD + 8 H2O + 8 NAD+ + Octadecanoate (n-C18:0) -> 9 Acetyl-CoA + AMP + 8 FADH2 + 8 H+ + 8 NADH + Diphosphate  (cytosol)
   Genes: WP_071509242.1 and WP_071511172.1 and WP_083009264.1 and WP_083009267.1

13. FAS200
   3 H+ + Malonyl-CoA + 2 NADPH + Octadecanoate (n-C18:0) -> CO2 + CoA + H2O + 2 NADP+ + Arachidic acid  (cytosol)
   Genes: WP_071513535.1 and WP_083010637.1 and WP_083010992.1 and WP_083011048.1

14. Fatty acid synthase  n C181
   4 H+ + Hexadecanoate (n-C16:0) + Malonyl-CoA + 3 NADPH + O2 -> CO2 + CoA + 3 H2O + 3 NADP+ + Octadecenoate (n-C18:1)  (cytosol)
   Genes: WP_071513535.1 and WP_083010637.1 and WP_083010992.1 and WP_083011048.1

15. FAO10
   ATP + 9 CoA + 7 FAD + 8 H2O + 8 NAD+ + Octadecenoate (n-C18:1) -> 9 Acetyl-CoA + AMP + 7 FADH2 + 8 H+ + 8 NADH + Diphosphate  (cytosol)
   Genes: WP_071509242.1 and WP_071511172.1 and WP_083009264.1 and WP_083009267.1

16. Fatty acid synthase  n C161
   4 H+ + Malonyl-CoA + 3 NADPH + O2 + Tetradecanoate (n-C14:0) -> CO2 + CoA + 3 H2O + Hexadecenoate (n-C16:1) + 3 NADP+  (cytosol)
   Genes: WP_071513535.1 and WP_083010637.1 and WP_083010992.1 and WP_083011048.1

17. FAO11
   ATP + 8 CoA + 6 FAD + 7 H2O + Hexadecenoate (n-C16:1) + 7 NAD+ -> 8 Acetyl-CoA + AMP + 6 FADH2 + 7 H+ + 7 NADH + Diphosphate  (cytosol)
   Genes: WP_071509242.1 and WP_071511172.1 and WP_083009264.1 and WP_083009267.1

18. PLCD
   H2O + Phosphatidyl 1D myo inositol -> 1,2-Diacyl-sn-glycerol (dihexadecanoyl, n-C16:0) + H+ + 1D-myo-Inositol 1-phosphate  (cytosol)

Genes: WP_083012318.1, WP_071509823.1, WP_071510644.1, WP_071509242.1, WP_071511172.1, WP_083009264.1, WP_083009267.1, WP_071513535.1, WP_083010637.1, WP_083010992.1, WP_083011048.1, WP_083009630.1

Subsystem: Fatty Acid Metabolism